Organism: Brassica oleracea
Source: PlantRegMap (part 1 of 2)

Genes with the motif in their promoter (2660):
LOC106297542, LOC106326921, LOC106315526, LOC106321717, LOC106293211, LOC106318865, LOC106336223, LOC106312864, LOC106330162, LOC106292189, LOC106331142, LOC106342016, LOC106334152, LOC106335424, LOC106322624, LOC106315399, orf115b, LOC106293793, LOC106305149, LOC106314625, LOC106292838, LOC106317288, LOC106334895, LOC106329953, LOC106306510,
LOC106302510, LOC106313634, LOC106305894, LOC106326203, LOC106328265, LOC106305915, LOC106330361, LOC106335223, LOC106297997, LOC106309084, LOC106331276, LOC106337298, LOC106337883, LOC106303776, LOC106305151, LOC106297827, LOC106329861, LOC106331772, LOC106320902, LOC106326469, LOC106333337, LOC106296691, LOC106334445, LOC106319426, LOC106306955,
LOC106343061, LOC106302991, LOC106303754, LOC106305695, LOC106331843, LOC106293308, LOC106296219, LOC106321712, LOC106302554, LOC106311994, LOC106335046, LOC106312559, LOC106340431, LOC106304689, LOC106334065, LOC106330298, LOC106293753, LOC106335608, LOC106326542, LOC106337839, LOC106341810, LOC106344031, LOC106305192, LOC106334126, LOC106297349,
LOC106305717, LOC106338430, LOC106300217, LOC106342736, LOC106344570, LOC106302460, LOC106340304, LOC106294104, LOC106299795, LOC106309930, LOC106341369, LOC106343078, LOC106317210, LOC106294229, LOC106302393, LOC106292894, LOC106323737, LOC106327660, LOC106311573, LOC106309936, LOC106322472, LOC106337776, LOC106297002, LOC106334798, LOC106343067,
LOC106318791, LOC106327254, LOC106320972, LOC106330733, LOC106302538, LOC106338570, LOC106327186, LOC106319157, LOC106329101, LOC106310488, LOC106292165, LOC106331569, LOC106324755, LOC106300457, LOC106315869, LOC106311267, LOC106312817, LOC106337701, LOC106326149, LOC106298695, TRNAQ-UUG, LOC106303325, LOC106319199, LOC106325556, LOC106312702,
LOC106300223, LOC106340758, LOC106300239, LOC106323599, LOC106319005, LOC106308304, LOC106342029, LOC106298080, LOC106310995, LOC106321285, LOC106315232, LOC106293122, LOC106300455, LOC106336504, LOC106326929, LOC106292990, LOC106299872, LOC106315890, LOC106298725, LOC106317418, LOC106304915, LOC106307222, LOC106299853, LOC106302864, LOC106309088,
LOC106333758, LOC106335297, LOC106294657, LOC106342604, LOC106296038, LOC106335087, LOC106335244, LOC106341865, LOC106318264, LOC106323060, LOC106336976, LOC106322447, LOC106292705, LOC106342745, LOC106314627, LOC106336505, LOC106300724, LOC106303415, LOC106303268, LOC106331538, LOC106300282, LOC106324402, LOC106344589, LOC106329080, LOC106328535,
LOC106344895, LOC106327524, LOC106332583, LOC106302927, LOC106331364, LOC106332497, LOC106301634, LOC106337691, LOC106304340, TRNAG-GCC, LOC106301985, LOC106301346, LOC106318308, LOC106327060, LOC106302707, LOC106293226, LOC106300365, LOC106338515, LOC106335373, LOC106331037, LOC106343698, LOC106324460, LOC106292463, LOC106309802, LOC106327739,
LOC106297908, LOC106331629, LOC106338949, LOC106300576, LOC106338618, LOC106312942, LOC106321340, LOC106342412, LOC106309639, LOC106338644, LOC106330961, LOC106294698, LOC106335130, LOC106322578, LOC106320513, LOC106321483, LOC106329815, LOC106327762, LOC106311049, LOC106312286, LOC106318521, LOC106311563, TRNAS-AGA, LOC106297879, LOC106292196,
LOC106329628, LOC106305594, LOC106315273, LOC106328593, LOC106303896, LOC106295929, LOC106337563, LOC106305670, LOC106333787, LOC106340183, LOC106332487, LOC106301587, LOC106334491, LOC106302961, LOC106335936, LOC106339337, LOC106320572, LOC106328605, LOC106299391, LOC106331259, LOC106344386, LOC106296392, LOC106326402, LOC106297474, LOC106327839,
LOC106313742, LOC106325255, LOC106312465, LOC106340306, LOC106323487, LOC106297083, LOC106310919, LOC106292433, LOC106304708, LOC106319358, LOC106323950, LOC106338706, LOC106310319, LOC106319674, LOC106344984, LOC106341237, LOC106340068, LOC106317042, LOC106302327, LOC106302604, LOC106306720, LOC106327891, LOC106313108, LOC106295041, LOC106337054,
LOC106318404, LOC106308635, LOC106337970, LOC106309331, LOC106342814, LOC106328107, LOC106312581, LOC106328376, LOC106297352, LOC106308279, LOC106317828, LOC106315924, LOC106330759, LOC106320103, LOC106330903, LOC106319189, LOC106296286, LOC106339232, LOC106300248, TRNAL-CAG, LOC106329445, LOC106293725, LOC106334655, LOC106315365, LOC106334566,
LOC106344185, LOC106303510, LOC106322705, LOC106326152, LOC106314737, LOC106299423, LOC106294784, LOC106302873, LOC106338086, LOC106324075, LOC106296489, LOC106308083, LOC106295262, LOC106325414, LOC106315963, LOC106315872, LOC106307588, LOC106325736, LOC106301591, LOC106293846, LOC106317183, LOC106308188, LOC106334721, LOC106293648, TRNAS-CGA,
LOC106301595, LOC106335428, LOC106303501, LOC106295955, LOC106336406, LOC106318955, LOC106339243, LOC106344562, LOC106338768, LOC106311520, LOC106318183, LOC106314637, LOC106324479, LOC106312354, LOC106319527, LOC106306047, LOC106332545, LOC106337852, LOC106314633, LOC106313960, LOC106342115, LOC106334253, LOC106342216, LOC106328437, LOC106338686,
LOC106342236, LOC106295918, LOC106293399, LOC106314770, LOC106328436, LOC106311875, LOC106314611, LOC106318550, LOC106330970, LOC106345057, LOC106327951, LOC106317870, LOC106336063, LOC106329519, LOC106321448, LOC106303467, LOC106312418, LOC106344278, LOC106344152, LOC106301539, LOC106342019, LOC106328406, LOC106317925, LOC106323074, LOC106325645,
LOC106332818, LOC106301776, LOC106316822, LOC106327135, LOC106309982, LOC106305400, LOC106317246, LOC106338917, LOC106329115, LOC106326943, LOC106324742, LOC106315915, LOC106343761, LOC106299741, LOC106337516, LOC106300507, LOC106318423, LOC106303095, LOC106336048, LOC106307433, LOC106311547, LOC106312210, LOC106325249, LOC106311481, LOC106319311,
LOC106298291, LOC106314559, LOC106332058, LOC106338876, LOC106307731, LOC106337627, LOC106292968, LOC106301063, LOC106296889, LOC106297164, LOC106292554, LOC106317838, LOC106307865, LOC106294704, LOC106333057, LOC106318994, LOC106295059, LOC106344353, LOC106342936, LOC106326642, LOC106293046, LOC106317556, LOC106309162, LOC106324660, LOC106300876,
LOC106308554, LOC106325138, LOC106324939, LOC106300529, LOC106312557, LOC106298249, LOC106329481, LOC106311724, LOC106308346, LOC106297545, LOC106343464, LOC106328202, LOC106315345, LOC106322796, LOC106303677, LOC106300384, LOC106301656, LOC106304583, LOC106301354, LOC106323527, LOC106321958, LOC106325337, LOC106323112, LOC106316344, LOC106295138,
LOC106337072, LOC106340001, LOC106320047, LOC106327024, LOC106324358, LOC106344015, LOC106339418, LOC106342595, LOC106341516, LOC106301197, LOC106325368, LOC106344776, LOC106341323, LOC106340410, LOC106293208, LOC106304585, LOC106342433, LOC106344484, LOC106316052, LOC106296077, LOC106317510, LOC106330687, LOC106296435, LOC106333547, LOC106330217,
LOC106340615, LOC106321747, LOC106301533, LOC106295433, LOC106320980, LOC106301954, LOC106343865, LOC106334691, LOC106301281, LOC106334458, LOC106318170, LOC106329038, LOC106303403, LOC106305714, LOC106339220, LOC106333252, LOC106342463, LOC106343641, LOC106292443, LOC106297677, LOC106321020, LOC106299564, LOC106315691, LOC106305365, LOC106317371,
LOC106339233, LOC106305799, LOC106306584, LOC106330788, LOC106307592, LOC106329030, LOC106339381, LOC106342009, LOC106309476, LOC106315531, LOC106295765, LOC106337008, LOC106335290, LOC106307042, LOC106321774, LOC106309735, LOC106313203, LOC106311629, LOC106336776, LOC106329827, LOC106342971, LOC106314229, LOC106333934, LOC106332886, LOC106337302,
LOC106329365, LOC106317063, LOC106336232, LOC106319803, LOC106293034, LOC106330747, LOC106298841, LOC106302678, LOC106338415, LOC106314422, LOC106297898, LOC106343976, LOC106341761, TRNAG-CCC, LOC106314043, LOC106322971, LOC106300739, LOC106331029, LOC106298959, LOC106302931, LOC106328250, LOC106302946, LOC106313298, LOC106312655, LOC106343531,
LOC106317716, LOC106294479, LOC106343575, LOC106333286, LOC106333392, LOC106302084, LOC106302306, LOC106312372, LOC106293659, TRNAS-GCU, LOC106307056, LOC106303458, LOC106322920, LOC106296577, LOC106336064, LOC106329588, LOC106316208, LOC106306571, LOC106312191, LOC106327820, LOC106333983, LOC106296559, LOC106321068, LOC106337245, LOC106300454,
LOC106299811, LOC106312374, LOC106318650, LOC106335817, LOC106330534, LOC106328218, LOC106328914, LOC106303833, LOC106322521, LOC106322712, LOC106307063, LOC106338971, LOC106335726, LOC106292965, LOC106343537, LOC106304401, LOC106321144, LOC106340497, LOC106327497, LOC106341975, LOC106311351, LOC106315172, LOC106293806, LOC106335561, LOC106328841,
LOC106333835, LOC106326343, LOC106292511, LOC106344497, LOC106300580, LOC106293860, LOC106304435, LOC106314679, LOC106341723, LOC106328859, LOC106317408, LOC106323012, LOC106341218, LOC106303007, LOC106331606, LOC106336023, LOC106332321, LOC106307166, TRNAW-CCA, LOC106293528, LOC106319229, LOC106311613, LOC106342751, LOC106312727, LOC106309911,
LOC106309814, LOC106312357, LOC106328421, LOC106306101, LOC106331305, LOC106343120, LOC106313756, LOC106334935, LOC106338217, LOC106323483, LOC106329697, LOC106303015, LOC106294906, LOC106315384, LOC106293952, LOC106295971, LOC106310790, LOC106316153, LOC106330968, LOC106316092, LOC106343202, LOC106318722, LOC106293937, LOC106311337, LOC106317987,
LOC106319219, LOC106311982, LOC106301231, LOC106300953, LOC106326301, LOC106342155, LOC106314425, LOC106301131, LOC106321189, LOC106325851, LOC106318350, LOC106336263, LOC106302099, LOC106342498, LOC106300882, LOC106337773, LOC106292809, LOC106299685, LOC106317575, LOC106309386, LOC106309195, LOC106293451, LOC106336535, LOC106341769, LOC106322946,
LOC106295010, LOC106321745, LOC106342068, LOC106313165, LOC106309920, LOC106334460, LOC106344290, LOC106335875, LOC106295593, LOC106327684, LOC106294375, LOC106335923, LOC106331900, LOC106293409, LOC106341904, LOC106332119, LOC106315585, LOC106330774, LOC106337967, LOC106292202, LOC106325221, LOC106323080, LOC106334214, LOC106316221, LOC106318681,
LOC106296843, LOC106327459, LOC106313745, LOC106318156, LOC106310168, LOC106305540, LOC106340111, LOC106324600, LOC106316564, LOC106312095, LOC106319515, LOC106329269, LOC106324251, LOC106304403, LOC106298938, LOC106328026, LOC106302848, LOC106294220, LOC106313718, LOC106300180, LOC106342884, LOC106304032, LOC106335798, LOC106329811, LOC106331214,
LOC106332429, LOC106339658, LOC106309579, LOC106336655, LOC106307177, LOC106319001, LOC106298618, LOC106341451, LOC106329910, LOC106297918, LOC106331789, LOC106321257, LOC106330486, LOC106332180, LOC106295744, LOC106292510, LOC106313083, LOC106320842, LOC106326355, LOC106327939, LOC106323109, LOC106321875, LOC106295622, LOC106330462, LOC106332301,
LOC106342494, LOC106318410, LOC106336129, LOC106342557, LOC106293174, LOC106341601, LOC106298917, LOC106331083, LOC106312329, LOC106309055, LOC106303976, LOC106308325, LOC106329451, LOC106303748, LOC106296991, LOC106322516, LOC106328460, LOC106341543, LOC106300460, LOC106319461, LOC106315756, LOC106292856, LOC106305364, LOC106331989, LOC106343725,
LOC106298685, LOC106314547, LOC106309178, LOC106344382, LOC106334910, LOC106334233, LOC106319513, LOC106316951, LOC106338395, LOC106304188, LOC106299081, LOC106339297, LOC106334278, LOC106300117, LOC106332755, LOC106306629, LOC106309627, LOC106343128, LOC106309244, LOC106305404, LOC106317926, LOC106334147, LOC106314392, LOC106328750, LOC106305162,
LOC106339437, LOC106292768, LOC106311583, LOC106292659, LOC106293218, LOC106315145, LOC106312236, LOC106329482, LOC106340139, LOC106317394, LOC106295616, LOC106343494, LOC106338230, LOC106336484, LOC106342944, LOC106293286, LOC106315213, LOC106293158, LOC106333517, LOC106295381, LOC106342761, LOC106324018, LOC106324465, LOC106305363, LOC106313071,
LOC106341186, LOC106316025, LOC106325037, LOC106316929, LOC106326995, LOC106322354, LOC106314819, LOC106324550, LOC106325118, LOC106332192, LOC106307039, LOC106309603, LOC106293414, LOC106339355, LOC106341880, LOC106310805, LOC106344213, LOC106339388, LOC106308067, LOC106315220, LOC106323439, LOC106297014, LOC106300908, LOC106317008, LOC106297974,
LOC106341763, LOC106318932, LOC106328140, LOC106331768, LOC106311423, LOC106319261, LOC106321224, LOC106306928, LOC106328554, LOC106300063, LOC106335777, LOC106321220, LOC106338695, LOC106310400, LOC106332834, LOC106292307, LOC106295113, LOC106322614, LOC106315982, LOC106306232, LOC106297217, LOC106305958, LOC106323994, LOC106332700, LOC106340236,
LOC106300838, LOC106310384, LOC106335064, LOC106330840, LOC106315406, LOC106328563, LOC106332560, LOC106303739, LOC106343501, LOC106302432, LOC106312722, LOC106303261, LOC106299415, LOC106295905, LOC106321901, LOC106322590, LOC106307751, LOC106312358, LOC106335533, LOC106326369, LOC106313371, LOC106296580, LOC106308911, LOC106307903, LOC106330649,
LOC106303145, LOC106313809, LOC106301542, LOC106307651, LOC106305884, LOC106342783, LOC106338995, LOC106329297, LOC106306993, LOC106304666, LOC106343959, LOC106305637, LOC106295760, LOC106334406, LOC106342528, LOC106293481, LOC106329528, LOC106313597, LOC106318623, LOC106326640, LOC106300497, LOC106323138, LOC106327465, LOC106341287, LOC106320386,
LOC106329715, LOC106297738, LOC106333696, LOC106313691, LOC106330452, LOC106334295, LOC106339420, LOC106312948, LOC106334898, LOC106309039, LOC106313230, LOC106342132, LOC106332915, LOC106297351, LOC106336606, LOC106295387, LOC106305263, LOC106306951, LOC106296071, LOC106339093, LOC106321733, LOC106344618, LOC106334415, LOC106309713, LOC106331152,
LOC106340252, LOC106328825, LOC106315841, LOC106295144, LOC106337102, TRNAR-CCU, LOC106305902, LOC106299572, LOC106302855, LOC106330293, LOC106330547, LOC106337504, LOC106334100, LOC106318731, LOC106309103, LOC106317653, LOC106312300, LOC106301430, LOC106327335, LOC106298762, LOC106313805, LOC106311769, LOC106322555, LOC106307491, LOC106298053,
LOC106301695, LOC106340814, LOC106340702, LOC106328330, LOC106299682, LOC106342184, LOC106318953, LOC106316498, LOC106323954, LOC106297589, LOC106337287, LOC106319681, LOC106329737, LOC106336569, LOC106297957, LOC106302533, LOC106332003, LOC106320783, LOC106298304, LOC106334550, LOC106296742, LOC106344407, LOC106307388, LOC106333282, LOC106304562,
LOC106325630, LOC106335949, LOC106339427, LOC106337790, LOC106308739, LOC106299329, LOC106315768, LOC106342637, LOC106333859, LOC106341010, LOC106316716, LOC106314608, LOC106326932, LOC106341898, LOC106298178, LOC106337111, LOC106342226, LOC106292423, LOC106311654, LOC106294292, LOC106322231, LOC106340012, LOC106312058, LOC106315945, LOC106312221,
LOC106296307, LOC106299493, LOC106338880, LOC106309221, LOC106344287, LOC106312404, LOC106341911, LOC106342378, LOC106295413, LOC106303481, LOC106294072, LOC106334869, LOC106343645, LOC106306854, LOC106293249, LOC106341884, LOC106312110, TRNAK-CUU, LOC106302431, LOC106318250, LOC106336736, LOC106325137, LOC106308733, LOC106304641, LOC106306702,
LOC106329068, LOC106318300, LOC106324655, LOC106312476, LOC106340050, LOC106299784, LOC106298298, LOC106316398, LOC106296588, LOC106321303, LOC106344654, LOC106321095, LOC106320497, LOC106302646, LOC106318677, LOC106335535, LOC106328390, LOC106335060, LOC106323232, LOC106341252, LOC106322831, LOC106343602, LOC106328097, LOC106334536, LOC106315547,
LOC106299055, LOC106327295, LOC106341096, LOC106293463, LOC106323413, LOC106295391, LOC106338777, LOC106313415, LOC106301602, LOC106306873, LOC106332255, LOC106317773, LOC106339717, LOC106295029, LOC106315000, LOC106294615, LOC106297451, LOC106297550, LOC106293043, LOC106341343, LOC106295617, LOC106307653, LOC106335672, LOC106340959, LOC106296826,
LOC106303953, LOC106318228, LOC106318418, LOC106308811, LOC106300241, LOC106325026, LOC106344850, LOC106316954, LOC106300638, LOC106305957, LOC106343741, LOC106306673, LOC106320727, LOC106301514, LOC106320108, LOC106319816, LOC106297872, LOC106308563, LOC106308640, LOC106320174, LOC106307454, LOC106333002, LOC106343252, LOC106321873, LOC106339696,
LOC106305443, LOC106312423, LOC106310994, LOC106319819, LOC106325187, LOC106297331, LOC106310856, LOC106300019, LOC106308124, LOC106295131, LOC106324548, LOC106296412, LOC106332531, LOC106312251, LOC106302568, LOC106301374, LOC106319323, LOC106344756, LOC106309992, LOC106300387, LOC106330692, LOC106325272, LOC106330565, LOC106316661, LOC106327197,
LOC106295987, LOC106310016, LOC106315687, LOC106321652, LOC106341344, LOC106319298, LOC106345072, LOC106337820, LOC106306455, LOC106320664, LOC106344456, LOC106299994, LOC106306022, LOC106303175, LOC106302932, LOC106319899, LOC106336499, LOC106303619, LOC106338767, LOC106319926, LOC106313601, LOC106328676, LOC106318720, LOC106307732, LOC106312292,
LOC106339484, LOC106335653, LOC106299184, LOC106312301, LOC106312079, LOC106312453, LOC106312203, LOC106299400, LOC106297768, LOC106332820, LOC106311388, LOC106320215, LOC106324274, LOC106316786, LOC106305626, LOC106338314, LOC106308689, LOC106327189, LOC106331836, LOC106292478, LOC106341933, LOC106301969, LOC106302278, LOC106326848, LOC106339261,
LOC106314967, LOC106296856, LOC106317000, LOC106300842, LOC106295244, LOC106344034, LOC106342266, LOC106325309, LOC106297998, LOC106339495, LOC106327790, LOC106320565, LOC106310696, LOC106308110, LOC106306541, LOC106297114, LOC106308708, LOC106309150, LOC106292807, LOC106342159, LOC106303351, LOC106331058, LOC106313392, LOC106320785, LOC106312220,
LOC106292249, LOC106318831, LOC106334212, LOC106297867, LOC106296814, LOC106327025, LOC106301216, LOC106317892, LOC106294352, LOC106338850, LOC106301559, LOC106342154, LOC106318349, LOC106306759, LOC106320402, LOC106344687, LOC106332433, LOC106331917, LOC106332776, LOC106316631, LOC106296491, LOC106310941, LOC106296015, LOC106317237, LOC106336913,
LOC106308209, LOC106342594, LOC106343707, LOC106292898, LOC106332209, LOC106298204, LOC106340899, LOC106309546, LOC106293522, LOC106300036, LOC106314338, LOC106301624, LOC106316876, LOC106331987, LOC106297854, LOC106327328, LOC106335883, LOC106311926, LOC106308123, LOC106301241, LOC106337382, LOC106292404, LOC106331393, LOC106330920, LOC106339284,
LOC106331099, LOC106317561, LOC106319087, LOC106293296, LOC106310003, LOC106297468, LOC106317087, LOC106295172, LOC106317895, LOC106307790, LOC106337471, LOC106337621, LOC106295743, LOC106295224, LOC106328179, LOC106306216, LOC106318931, LOC106342411, LOC106309260, LOC106344961, LOC106337153, LOC106292791, LOC106334855, LOC106309589, LOC106342383,
LOC106325380, LOC106315116, LOC106326962, LOC106344867, LOC106297685, LOC106339275, LOC106340150, LOC106306249, LOC106308820, LOC106310882, LOC106295773, LOC106310875, LOC106335163, LOC106320226, LOC106300930, LOC106312809, LOC106305930, LOC106304692, LOC106303014, LOC106335190, LOC106309825, LOC106301467, LOC106310884, LOC106303921, LOC106296202,
LOC106323912, LOC106295521, LOC106336860, LOC106310185, LOC106323916, LOC106327808, LOC106302979, LOC106296881, LOC106340298, LOC106307016, LOC106303018, LOC106306449, LOC106338089, LOC106344452, LOC106337324, LOC106344272, LOC106307993, LOC106307925, LOC106315857, LOC106338398, LOC106311946, LOC106309667, LOC106294764, LOC106341015, LOC106295147

Regulon: LOC106310680 targets
